Organism: Actinidia chinensis

Inferred computationally, by protein orthology, from the curated rice pathway; names of forms and residue numbers follow that pathway's proteins.

Steps (the source gives no order; links and order are inferred where one step's product is used by another):

(1) Formation of sulfite
Reaction: S-sulfanylglutathione + H2O + O2 => sulfite(2-) + GSH
Takes place in: mitochondrial matrix
Catalysed by: CEY00_Acc26016, sulfur dioxygenase activity (EC 1.13.11.18)
Where:
  GSH = glutathione
Leads to: step 2

(2) Conversion of sulfite to sulfate
Reaction: H2O + sulfite(2-) + O2 => H2O2 + SO4(2-)
Takes place in: mitochondrial matrix
Catalysed by: Homologues of Sulfite oxidase, sulfite oxidase activity (EC 1.8.3.1)
Where:
  SO4(2-) = sulfate
  Homologues of Sulfite oxidase = any of CEY00_Acc04153, CEY00_Acc02496

(3) Conversion of L-Cys to L-Ala
Reaction: a protein L-cysteine + L-Cys => L-Ala + a protein-S-sulfanylcysteine
Takes place in: mitochondrial matrix
Catalysed by: Homologues of Cysteine desulfurase, cysteine desulfurase activity (EC 2.8.1.7)
Where:
  L-Cys = L-cysteine zwitterion
  L-Ala = L-alanine zwitterion
  Homologues of Cysteine desulfurase = any of CEY00_Acc30916, CEY00_Acc05945

(4) Conversion of L-Cys to sulfide
Reaction: H2O + L-Cys => NH3 + S(2-) + PYR
Takes place in: peroxisomal matrix
Catalysed by: Homologues of L-cysteine desulfhydrase 2, L-cysteine desulfhydrase activity (EC 4.4.1.1)
Where:
  S(2-) = sulfide(2-)
  PYR = pyruvate
  Homologues of L-cysteine desulfhydrase 2 = any of CEY00_Acc10681, CEY00_Acc19723, CEY00_Acc18811, CEY00_Acc24313

(5) Conversion of L-Cys to sulfide
Reaction: H2O + L-Cys => NH3 + PYR + S(2-)
Takes place in: cytosol
Catalysed by: Homologues of L-cysteine desulfhydrase 1, L-cysteine desulfhydrase activity (EC 4.4.1.1)
Where:
  Homologues of L-cysteine desulfhydrase 1 = any of CEY00_Acc10681, CEY00_Acc19723, CEY00_Acc18811, CEY00_Acc24313

(6) Conversion of 3-mercaptopyruvate to pyruvate
Reaction: 3MPYR + HCN => HSCN + PYR
Takes place in: mitochondrial matrix
Catalysed by: Homologues of thiosulfate sulfurtransferase [cytosol], 3-mercaptopyruvate sulfurtransferase activity (EC 2.8.1.2)
Where:
  3MPYR = 3-mercaptopyruvate
  HCN = hydrogen cyanide
  HSCN = thiocyanate
  Homologues of thiosulfate sulfurtransferase = any of CEY00_Acc33505, CEY00_Acc18831

Genes (11): CEY00_Acc02496, CEY00_Acc04153, CEY00_Acc05945, CEY00_Acc10681, CEY00_Acc18811, CEY00_Acc18831, CEY00_Acc19723, CEY00_Acc24313, CEY00_Acc26016, CEY00_Acc30916, CEY00_Acc33505

Name of the pathway: Cysteine degradation
Plant Reactome R-ACH-1119612; GO: L-cysteine catabolic process (GO:0019448)

Part of: Amino acid catabolism